MapMan bin: Coenzyme metabolism > molybdenum cofactor biosynthesis > molybdopterin biosynthesis > molybdopterin synthase complex > catalytic component CNX6
Species: Cardamine hirsuta
Database: MapMan bin assignment (PLAZA 5.0)
Identifier: 7.1.2.2.1
Parent bin: Coenzyme metabolism > molybdenum cofactor biosynthesis > molybdopterin biosynthesis > molybdopterin synthase complex

Genes assigned to this bin (1):
- CARHR138950
